Organism: Sphingobium psychrophilum. Proteins placed by automatic annotation (unreviewed entries).

Member: anhydro-N-acetylmuramic acid kinase (EC 2.7.1.170). Genes: anmK (HHL08_11890, A0A7X9ZSR3)
  1,6-anhydro-N-acetyl-beta-muramate + ATP + H2O = N-acetyl-D-muramate 6-phosphate + ADP + H(+) [RHEA:24952]

Pathway: peptidoglycan recycling (cell wall biogenesis) in Sphingobium psychrophilum.
